Organism: Kandleria vitulina DSM 20405. Proteins placed by automatic annotation (unreviewed entries).

Other members. Genes: efp (IV49_GL001177, A0A0R2HNZ2)

Pathway: polypeptide chain elongation (protein biosynthesis) in Kandleria vitulina DSM 20405.
